Organism: Marchantia polymorpha
Source: MapMan bin assignment (MapMan store resource 538)

Genes assigned to this bin (1):
- mapoly0039s0091

MapMan bin: Solute transport > carrier-mediated transport > ZIP family > metal cation transporter (ZTP)
Identifier: 24.2.11.4
Parent bin: Solute transport > carrier-mediated transport > ZIP family
